Streptomycin biosynthesis in unclassified Acidaminococcaceae (metagenomic species pangenome msp_0869)
Subsystem of Gut microbiome atlas model msp_0869, a genome-scale metabolic model of unclassified Acidaminococcaceae (metagenomic species pangenome msp_0869). It holds 3 reactions.
The model file names no subsystems; reactions are grouped by the subsystem or pathway that their identifiers have in BiGG, VMH, KEGG or MetaCyc, so a group may be only a fragment of its pathway.

1. ATP:D-glucose 6-phosphotransferase, EC 2.7.1.1, 2.7.1.2
   ATP + D-Glucose -> ADP + D-glucose-6-phosphate  (cytosol)

2. 1D-myo-Inositol 3-phosphate phosphahydrolase, EC 3.1.3.25
   H2O + Inositol 3-phosphate -> Phosphate + H+ + L-Inositol  (cytosol)

3. dTTP:alpha-D-glucose-1-phosphate thymidylyltransferase, EC 2.7.7.24, 2.7.7.33
   Glucose-1-phosphate + TTP <-> PPi + dTDPglucose  (cytosol)